MapMan bin: Chromatin organisation (part 1 of 2)
Species: Triticum aestivum
Database: MapMan bin assignment (PLAZA 5.0)
Identifier: 12
Child terms with annotated genes: Chromatin organisation > chromatin structure (576); Chromatin organisation > histone chaperone activities (69); Chromatin organisation > post-translational histone modification (479); Chromatin organisation > nucleosome remodeling (257); Chromatin organisation > DNA methylation (315); Chromatin organisation > organelle machinery (17)

Chromatin organisation > chromatin structure (576):
H2A-9, LOC123041755, LOC123041829, LOC123041830, LOC123041838, LOC123042127, LOC123042131, LOC123042671, LOC123044132, LOC123044613, LOC123045436, LOC123045447, LOC123045564, LOC123045621, LOC123046220, LOC123046248, LOC123046306, LOC123046419, LOC123046420, LOC123046610, LOC123049122, LOC123049716, LOC123049794, LOC123049795, LOC123049796,
LOC123050861, LOC123051161, LOC123052487, LOC123052488, LOC123053082, LOC123053099, LOC123053117, LOC123053276, LOC123053409, LOC123053464, LOC123054116, LOC123054118, LOC123055892, LOC123056226, LOC123057731, LOC123057944, LOC123058500, LOC123059133, LOC123059234, LOC123059711, LOC123059866, LOC123060340, LOC123060632, LOC123060633, LOC123062463,
LOC123062534, LOC123062714, LOC123063153, LOC123063726, LOC123064930, LOC123064940, LOC123064951, LOC123064961, LOC123065019, LOC123065145, LOC123065156, LOC123065167, LOC123065295, LOC123065861, LOC123065905, LOC123065907, LOC123067059, LOC123067631, LOC123068241, LOC123068642, LOC123068827, LOC123069250, LOC123071359, LOC123071360, LOC123072057,
LOC123072878, LOC123074083, LOC123074686, LOC123074963, LOC123075970, LOC123076692, LOC123076801, LOC123077165, LOC123077257, LOC123077766, LOC123077767, LOC123078748, LOC123079607, LOC123079622, LOC123079691, LOC123079692, LOC123079871, LOC123080343, LOC123080756, LOC123081037, LOC123083067, LOC123083199, LOC123084869, LOC123084870, LOC123085076,
LOC123085172, LOC123085475, LOC123085477, LOC123085479, LOC123085480, LOC123085826, LOC123087709, LOC123088195, LOC123088199, LOC123088208, LOC123090912, LOC123091819, LOC123091840, LOC123092566, LOC123092567, LOC123092980, LOC123093830, LOC123093840, LOC123094127, LOC123094377, LOC123094949, LOC123095199, LOC123095942, LOC123097181, LOC123097193,
LOC123097261, LOC123097868, LOC123097869, LOC123098070, LOC123098255, LOC123098485, LOC123099032, LOC123099500, LOC123102001, LOC123102258, LOC123104024, LOC123104397, LOC123104715, LOC123104718, LOC123104735, LOC123104983, LOC123104999, LOC123105257, LOC123105279, LOC123105439, LOC123105570, LOC123108064, LOC123108116, LOC123108162, LOC123110435,
LOC123110487, LOC123111760, LOC123112027, LOC123112253, LOC123112712, LOC123112994, LOC123113001, LOC123113020, LOC123113032, LOC123113275, LOC123113293, LOC123113660, LOC123113718, LOC123113720, LOC123113721, LOC123113726, LOC123113876, LOC123115855, LOC123117244, LOC123117254, LOC123117269, LOC123117323, LOC123117395, LOC123118736, LOC123119124,
LOC123119440, LOC123119852, LOC123121324, LOC123121772, LOC123122190, LOC123122506, LOC123122512, LOC123122536, LOC123122543, LOC123122788, LOC123123232, LOC123123238, LOC123123391, LOC123123408, LOC123124718, LOC123124824, LOC123125541, LOC123125743, LOC123125796, LOC123125847, LOC123125859, LOC123125860, LOC123125929, LOC123127383, LOC123127965,
LOC123129065, LOC123129766, LOC123129777, LOC123129797, LOC123129807, LOC123130072, LOC123130073, LOC123130177, LOC123130221, LOC123130534, LOC123130800, LOC123131711, LOC123131712, LOC123131713, LOC123131714, LOC123131715, LOC123131716, LOC123131717, LOC123131718, LOC123131738, LOC123131739, LOC123131742, LOC123131749, LOC123131817, LOC123131819,
LOC123131820, LOC123131838, LOC123131852, LOC123131853, LOC123131854, LOC123131855, LOC123131856, LOC123131861, LOC123131862, LOC123131936, LOC123131994, LOC123131997, LOC123132238, LOC123132240, LOC123132552, LOC123133300, LOC123133429, LOC123133449, LOC123133472, LOC123133487, LOC123133488, LOC123133490, LOC123133491, LOC123133492, LOC123133494,
LOC123133502, LOC123133571, LOC123133572, LOC123134870, LOC123134900, LOC123135556, LOC123135557, LOC123135559, LOC123135560, LOC123135562, LOC123135563, LOC123135564, LOC123135565, LOC123135593, LOC123135594, LOC123135616, LOC123135763, LOC123135764, LOC123135768, LOC123135770, LOC123135772, LOC123135794, LOC123135795, LOC123135797, LOC123135798,
LOC123135799, LOC123135801, LOC123135812, LOC123135813, LOC123135819, LOC123136040, LOC123136042, LOC123136072, LOC123136168, LOC123136230, LOC123136284, LOC123136287, LOC123136518, LOC123136541, LOC123136793, LOC123137041, LOC123137661, LOC123137802, LOC123138730, LOC123138743, LOC123138798, LOC123139946, LOC123140900, LOC123140956, LOC123142483,
LOC123142494, LOC123142504, LOC123142541, LOC123142757, LOC123142768, LOC123142780, LOC123142801, LOC123142897, LOC123143129, LOC123143132, LOC123143133, LOC123143136, LOC123143137, LOC123143138, LOC123143162, LOC123143166, LOC123143167, LOC123143170, LOC123143251, LOC123143291, LOC123143329, LOC123143334, LOC123143336, LOC123143337, LOC123143338,
LOC123143343, LOC123143344, LOC123143346, LOC123143348, LOC123143640, LOC123143786, LOC123143789, LOC123144137, LOC123144497, LOC123145063, LOC123145117, LOC123145258, LOC123145808, LOC123146235, LOC123147295, LOC123148483, LOC123148838, LOC123148839, LOC123148841, LOC123148842, LOC123148852, LOC123149322, LOC123149323, LOC123149325, LOC123149864,
LOC123149915, LOC123150061, LOC123150186, LOC123150678, LOC123150701, LOC123150820, LOC123151273, LOC123151443, LOC123151750, LOC123151991, LOC123154024, LOC123154029, LOC123154129, LOC123154467, LOC123156021, LOC123157000, LOC123157145, LOC123157306, LOC123157343, LOC123157517, LOC123158925, LOC123159021, LOC123160271, LOC123160486, LOC123160574,
LOC123160722, LOC123160991, LOC123161088, LOC123161110, LOC123161248, LOC123161304, LOC123161338, LOC123161411, LOC123161499, LOC123161516, LOC123161607, LOC123161647, LOC123161694, LOC123161708, LOC123161791, LOC123161805, LOC123162593, LOC123163074, LOC123164199, LOC123164656, LOC123165306, LOC123165445, LOC123165654, LOC123165814, LOC123165882,
LOC123166098, LOC123166391, LOC123166502, LOC123166703, LOC123166876, LOC123166919, LOC123166920, LOC123167174, LOC123167447, LOC123168063, LOC123168468, LOC123168552, LOC123168782, LOC123168885, LOC123168925, LOC123168953, LOC123168964, LOC123169031, LOC123169152, LOC123169359, LOC123169758, LOC123169919, LOC123170524, LOC123172808, LOC123172832,
LOC123172833, LOC123172963, LOC123172973, LOC123175969, LOC123176104, LOC123177165, LOC123180015, LOC123180017, LOC123181438, LOC123181537, LOC123181786, LOC123181788, LOC123181789, LOC123182165, LOC123182269, LOC123182278, LOC123182314, LOC123182808, LOC123182809, LOC123182822, LOC123182823, LOC123182824, LOC123182870, LOC123182871, LOC123183035,
LOC123186133, LOC123187371, LOC123187377, LOC123188138, LOC123188368, LOC123188370, LOC123189192, LOC123189368, LOC123189853, LOC123190008, LOC123190009, LOC123190010, LOC123190155, LOC123190342, LOC543183, LOC543185, LOC543489, LOC606309, LOC606310, LOC606312, LOC732712, LOC732714, LOC780567, TraesCS1A03G0194200, TraesCS1A03G0510800,
TraesCS1A03G0595700, TraesCS1A03G0723200, TraesCS1A03G0723300, TraesCS1A03G0730200, TraesCS1A03G0730300, TraesCS1A03G0730400, TraesCS1A03G0737200, TraesCS1A03G0893900, TraesCS1A03G0894000, TraesCS1A03G0987900, TraesCS1A03G1027900, TraesCS1B03G0825700, TraesCS1B03G0841400, TraesCS1B03G0976000, TraesCS1B03G1024600, TraesCS1B03G1024700, TraesCS1B03G1030600, TraesCS1B03G1051200, TraesCS1D03G0632100, TraesCS1D03G0632200, TraesCS1D03G0686900, TraesCS1D03G0687000, TraesCS1D03G0694100, TraesCS1D03G0694200, TraesCS1D03G0852900,
TraesCS1D03G0856100, TraesCS1D03G0860700, TraesCS2A03G0425200, TraesCS2A03G0776000, TraesCS2A03G0948500, TraesCS2A03G0957300, TraesCS2A03G0996900, TraesCS2A03G0999600, TraesCS2A03G0999700, TraesCS2B03G0553400, TraesCS2D03G0889700, TraesCS2D03G0935900, TraesCS2D03G1049800, TraesCS3A03G0165800, TraesCS3A03G0196000, TraesCS3A03G0624700, TraesCS3A03G0843400, TraesCS3A03G0850700, TraesCS3A03G1264700, TraesCS3B03G0058500, TraesCS3B03G0400400, TraesCS3B03G0702000, TraesCS3B03G0770900, TraesCS3B03G1018000, TraesCS3D03G0213400,
TraesCS3D03G0773600, TraesCS3D03G1154400, TraesCS4A03G0057600, TraesCS4A03G0780000, TraesCS4B03G0617600, TraesCS4B03G0911400, TraesCS4B03G0911500, TraesCS4D03G0502300, TraesCS5A03G0033300, TraesCS5A03G0033400, TraesCS5A03G0033500, TraesCS5A03G0033600, TraesCS5A03G0033700, TraesCS5A03G0033800, TraesCS5A03G0033900, TraesCS5A03G0034000, TraesCS5A03G0247700, TraesCS5A03G0559600, TraesCS5A03G0835700, TraesCS5A03G0850500, TraesCS5A03G1082200, TraesCS5B03G0161200, TraesCS5B03G0873600, TraesCS5B03G0873700, TraesCS5B03G1166100,
TraesCS5B03G1285600, TraesCS5D03G0523600, TraesCS5D03G0798700, TraesCS6A03G0085000, TraesCS6A03G0140800, TraesCS6A03G0170500, TraesCS6B03G0129500, TraesCS6B03G0130800, TraesCS6D03G0079600, TraesCS6D03G0079800, TraesCS6D03G0096100, TraesCS7A03G0988800, TraesCS7A03G1052900, TraesCS7A03G1210800, TraesCS7A03G1217100, TraesCS7A03G1217200, TraesCS7A03G1217300, TraesCS7B03G0898700, TraesCS7B03G1061300, TraesCS7B03G1061500, TraesCS7B03G1062200, TraesCS7D03G0259100, TraesCSU03G0216500, TraesCSU03G0216600, TraesCSU03G0216700,
TraesCSU03G0216800

Chromatin organisation > histone chaperone activities (69):
- LOC123090629 (uncharacterized LOC123090629)
- TraesCS3D03G0614300
- LOC123104643 (chromatin assembly factor 1 subunit FSM)
- LOC123095591 (protein HIRA)
- LOC123180720 (FACT complex subunit SSRP1-B)
- LOC123165434 (nucleosome assembly protein 1;1)
- LOC123113217 (histone-binding protein MSI1 homolog)
- LOC123142563 (nucleosome assembly protein 1;2)
- LOC123060410 (FACT complex subunit SSRP1)
- LOC123133852 (ubinuclein-1)
- LOC123112906 (chromatin assembly factor 1 subunit FSM)
- LOC123159059 (chromatin assembly factor 1 subunit FAS2 homolog)
- TraesCS3A03G0673100
- LOC123113668 (uncharacterized LOC123113668)
- LOC123060408 (FACT complex subunit SSRP1-A)
- LOC123080129 (ubinuclein-1)
- LOC123053535 (NAP1-related protein 1)
- LOC123090528 (protein HIRA)
- TraesCS4B03G0043300
- LOC123056580 (ubinuclein-1)
- LOC123052913 (protein NASP homolog 1)
- LOC123115141 (FACT complex subunit SSRP1-B)
- TraesCS2B03G0970700
- LOC123071807 (ubinuclein-1)
- LOC123127515 (NAP1-related protein 2)
- LOC123067087 (probable histone chaperone ASF1A)
- LOC123182812 (nucleosome assembly protein 1;2)
- LOC123147638 (chromatin assembly factor 1 subunit FAS2 homolog)
- LOC123144502 (probable histone chaperone ASF1A)
- LOC123112892 (histone-binding protein MSI1)
- TraesCS1D03G0272900
- LOC123120909 (histone-binding protein MSI1 homolog)
- LOC123095716 (calcineurin-binding protein 1)
- LOC123105394 (uncharacterized LOC123105394)
- LOC123122404 (histone-binding protein MSI1)
- LOC123040911 (FACT complex subunit SSRP1-B)
- LOC123166025 (chromatin assembly factor 1 subunit FAS2 homolog)
- LOC123087253 (calcineurin-binding protein 1)
- LOC123062942 (ubinuclein-1)
- LOC123051295 (FACT complex subunit SPT16)
- LOC123087394 (protein HIRA)
- LOC123157425 (FACT complex subunit SPT16-like)
- LOC123187247 (FACT complex subunit SPT16)
- LOC123090704 (calcineurin-binding protein 1)
- LOC123182973 (probable histone chaperone ASF1A)
- LOC123169008 (FACT complex subunit SPT16)
- LOC123078839 (WD-40 repeat-containing protein MSI4)
- LOC123061746 (WD-40 repeat-containing protein MSI4)
- LOC123182081 (ubinuclein-1)
- LOC123043422 (FACT complex subunit SPT16)
- LOC123077475 (FACT complex subunit SSRP1-A)
- LOC123065052 (nucleosome assembly protein 1;2)
- TraesCS7A03G0437500
- LOC123123582 (uncharacterized LOC123123582)
- LOC123189423 (NAP1-related protein 1)
- LOC123087828 (uncharacterized LOC123087828)
- TraesCS3B03G0769900
- LOC123045660 (NAP1-related protein 1)
- LOC123114092 (uncharacterized LOC123114092)
- LOC123068950 (FACT complex subunit SSRP1-A)
- LOC123104623 (histone-binding protein MSI1)
- LOC123122426 (chromatin assembly factor 1 subunit FSM)
- LOC123144600 (NAP1-related protein 2)
- LOC543230 (nucleosome assembly protein 1;1)
- LOC123149461 (nucleosome assembly protein 1;1)
- LOC123053834 (uncharacterized LOC123053834)
- TraesCS1B03G0363200
- LOC123122733 (histone-binding protein MSI1 homolog)
- LOC123070380 (WD-40 repeat-containing protein MSI4)

Chromatin organisation > post-translational histone modification (479):
LOC123043029, LOC123180747, LOC123108621, LOC123102307, LOC123050918, LOC123053994, LOC123121181, LOC123062201, LOC123121170, LOC123061227, LOC123052628, LOC123096107, LOC123152022, LOC123069898, LOC123111629, TraesCS5A03G0108400, LOC123116559, LOC123138311, LOC123190537, LOC123053312, LOC123079864, LOC123161470, LOC123188616, LOC123188256, TraesCS7D03G1050000,
LOC123149940, LOC123148067, LOC123110326, LOC123142747, LOC123145588, LOC123125147, LOC123044046, LOC123120022, LOC123169027, LOC123071060, TraesCSU03G0288900, LOC123052338, LOC123182485, TraesCSU03G0376900, LOC123180586, LOC123121446, LOC123062980, LOC123180803, LOC123078695, LOC123070938, LOC123111881, LOC123148078, LOC123168893, LOC123066145, LOC100873114,
LOC123069191, LOC123087147, LOC123103039, LOC123144171, LOC123053756, LOC123039588, LOC123137929, LOC123144849, LOC123190323, LOC123061629, LOC123188026, LOC123078361, LOC123046114, LOC123161019, LOC123059914, LOC123115563, LOC123102649, LOC123052707, LOC123119492, LOC123044544, LOC123088655, LOC123136189, LOC123138152, LOC123099675, LOC123188113,
LOC123052404, LOC123054698, TraesCS4A03G0988000, LOC123076722, LOC123187982, LOC123110028, LOC123060585, LOC123120029, LOC123152038, LOC123125503, LOC123061139, LOC123186203, LOC123158555, LOC123087028, LOC123147418, LOC123189139, LOC123165349, LOC123087141, LOC123149162, TraesCS7A03G0228600, LOC123102436, LOC123129088, LOC123182611, TraesCS5D03G0626700, LOC123085020,
LOC123105430, LOC123187803, LOC123093044, LOC123137943, LOC123110492, LOC123080104, LOC123122754, LOC123103470, LOC123076665, LOC123145744, LOC123044286, LOC123080176, LOC123069023, TraesCS4A03G0988300, LOC123188478, LOC123128094, LOC123164981, LOC123120314, LOC123111165, LOC123127751, TraesCS4D03G0165700, LOC123139884, LOC123102365, LOC123070248, LOC123189934
